LPS lipid A biosynthesis in Cryptosporangium phraense

Class: Bacterial outer membrane biogenesis. Proteins placed by automatic annotation (unreviewed entries).

Member: glucosamine-1-phosphate N-acetyltransferase (EC 2.3.1.157); UDP-N-acetylglucosamine diphosphorylase (EC 2.7.7.23). Genes: glmU (FL583_07170, A0A545AW20)
  alpha-D-glucosamine 1-phosphate + acetyl-CoA = N-acetyl-alpha-D-glucosamine 1-phosphate + CoA + H(+) [RHEA:13725]
  N-acetyl-alpha-D-glucosamine 1-phosphate + UTP + H(+) = UDP-N-acetyl-alpha-D-glucosamine + diphosphate [RHEA:13509]
